Acetyl-CoA biosynthesis in Desulfovibrio piger

Class: Metabolic intermediate biosynthesis. Proteins placed by automatic annotation (unreviewed entries).

Sub-pathway: acetyl-CoA from acetate
Step 1 of 2: acetate kinase (EC 2.7.2.1). Genes: ackA (DESPIGER_2112, A0A1K1LKC6)
  acetate + ATP = acetyl phosphate + ADP [RHEA:11352]
Step 2 of 2: phosphate acetyltransferase (EC 2.3.1.8). Genes: DESPIGER_2113 (A0A1K1LGT8)
  acetyl-CoA + phosphate = acetyl phosphate + CoA [RHEA:19521]
